Pantothenate biosynthesis III

Organism: Prunus avium
Source: Plant Reactome R-PAV-1119568; GO: pantothenate biosynthetic process (GO:0015940)

Inferred computationally, by protein orthology, from the curated rice pathway; names of forms and residue numbers follow that pathway's proteins.

Part of: Cofactor biosyntheses

Steps:

(1) pantoyl lactone+beta-alanine->pantothenate
Inputs: pantoyl lactone + b-Ala
Outputs: PanK
Compartment: cytosol
Enzyme or catalyst: PANC, pantoate-beta-alanine ligase activity (EC 6.3.2.1)
Where:
  pantoyl lactone = (R)-pantolactone
  b-Ala = beta-alanine zwitterion
  PanK = (R)-pantothenate
Leads on, in another pathway, to: Pantothenate kinase (in Pantothenate and coenzyme A biosynthesis III)

Participating genes (1): PANC